One subsystem of EMBL GEMs Sporosarcina psychrophila DSM 6497, a genome-scale metabolic model of Sporosarcina psychrophila DSM 6497: 21 reactions and 31 genes.
The model file names no subsystems; reactions are grouped by the subsystem or pathway that their identifiers have in BiGG, VMH, KEGG or MetaCyc, so a group may be only a fragment of its pathway.

- Ethanol + NADP+ <=> Acetaldehyde + H+ + NADPH in the cytosol. Alcohol dehydrogenase (ethanol, NADP) (EC 1.1.1.1, 1.1.1.184, 1.1.1.2), encoded by WP_067205048.1 or WP_067206462.1.
- D-Glycerate 2-phosphate <=> H2O + Phosphoenolpyruvate in the cytosol. Enolase (EC 4.2.1.11), encoded by WP_067206021.1.
- ADP + H+ + Phosphoenolpyruvate => ATP + Pyruvate in the cytosol. Pyruvate kinase (EC 2.7.1.40), encoded by WP_067207319.1 or WP_067207646.1.
- CoA + NAD+ + Pyruvate => Acetyl-CoA + CO2 + NADH in the cytosol. Pyruvate dehydrogenase (EC 2.3.1.12), encoded by (WP_067211592.1 and WP_067211595.1 and WP_067211597.1) or (WP_067211592.1 and WP_067211595.1 and WP_067211597.1 and WP_067211600.1).
- ATP + H2O + Pyruvate => AMP + 2 H+ + Phosphoenolpyruvate + Phosphate in the cytosol. Phosphoenolpyruvate synthase (EC 2.7.9.2), encoded by WP_067207964.1.
- Beta D glucose 6 phosphate <=> D-Fructose 6-phosphate in the cytosol. Glucose 6 phosphate isomerase (EC 5.3.1.9), no gene assigned.
- ATP + D-Fructose 6-phosphate => ADP + D-Fructose 1,6-bisphosphate + H+ in the cytosol. Phosphofructokinase (EC 2.7.1.11), encoded by WP_067207620.1.
- D-Fructose 1,6-bisphosphate <=> Dihydroxyacetone phosphate + Glyceraldehyde 3-phosphate in the cytosol. Fructose-bisphosphate aldolase (EC 4.1.2.13), encoded by WP_067213174.1.
- Dihydroxyacetone phosphate <=> Glyceraldehyde 3-phosphate in the cytosol. Triose-phosphate isomerase (EC 5.3.1.1), encoded by WP_067206017.1.
- Glyceraldehyde 3-phosphate + NAD+ + Phosphate <=> 3-Phospho-D-glyceroyl phosphate + H+ + NADH in the cytosol. Glyceraldehyde-3-phosphate dehydrogenase (EC 1.2.1.59), encoded by WP_067206007.1.
- 3-Phospho-D-glyceroyl phosphate + H+ + NADPH => Glyceraldehyde 3-phosphate + NADP+ + Phosphate in the cytosol. Glyceraldehyde-3-phosphate dehydrogenase (NAD(P)+) (phosphorylating) (EC 1.2.1.59), encoded by WP_067207674.1.
- D-Fructose 1,6-bisphosphate + H2O => D-Fructose 6-phosphate + Phosphate in the cytosol. Fructose-bisphosphatase (EC 3.1.3.11), encoded by WP_067213167.1.
- D-Glucose 6-phosphate <=> D-Fructose 6-phosphate in the cytosol. Glucose-6-phosphate isomerase (EC 5.3.1.9), encoded by WP_067208462.1.
- NAD+ + Dihydrolipolprotein => H+ + NADH + Lipoylprotein in the cytosol. Glycine-cleavage complex (EC 1.8.1.4), encoded by WP_067204416.1 or WP_067211592.1.
- ATP + D-Glucose => ADP + D-Glucose 6-phosphate + H+ in the cytosol. Hexokinase (D-glucose:ATP) (EC 2.7.1.2), encoded by WP_067208642.1 or WP_067208724.1 or WP_067213924.1.
- D-Glycerate 2-phosphate <=> 3-Phospho-D-glycerate in the cytosol. Phosphoglycerate mutase (EC 5.4.2.12), encoded by WP_067206019.1 or WP_067207950.1 or WP_067213208.1 or WP_067213858.1.
- Glycogen => Branching glycogen in the cytosol. 1,4-alpha-glucan branching enzyme (glycogen -> bglycogen) (EC 2.4.1.18), encoded by WP_067212238.1.
- Branching glycogen => Glycogen in the cytosol. Glycogen debranching enzyme (bglycogen -> glycogen) (EC 2.4.1.18), no gene assigned.
- Glycogen + Phosphate => D-Glucose 1-phosphate in the cytosol. Glycogen phosphorylase, encoded by WP_067212224.1 or WP_067212238.1.
- ATP + D-Glucose 1-phosphate + H+ => ADPglucose + Diphosphate in the cytosol. Glucose-1-phosphate adenylyltransferase (EC 2.7.7.27), encoded by WP_067212229.1 or WP_067212235.1.
- ADPglucose => ADP + Glycogen + H+ in the cytosol. Glycogen synthase (ADPGlc) (EC 2.4.1.21), encoded by WP_067210332.1 or WP_067212226.1.

Subsystem: Glycolysis / Gluconeogenesis